# Pyruvate metabolism - Rhizobium hidalgonense
KEGG pathway rhid00620
Organism: Rhizobium hidalgonense (Prokaryotes > Bacteria > Alphaproteobacteria > Rhizobium)
Genes are placed on KEGG's reference pathway by orthology. The organism may not use every step.
Class: Metabolism > Carbohydrate metabolism

Pyruvate oxidation, pyruvate => acetyl-CoA (module M00307, complete in this genome)
Step 1: Pyruvate + Thiamin diphosphate => 2-(alpha-Hydroxyethyl)thiamine diphosphate. Pyruvate + Thiamin diphosphate <=> 2-(alpha-Hydroxyethyl)thiamine diphosphate + CO2 (R00014, EC 1.2.4.1). Catalysed by pyruvate dehydrogenase E1 component subunit alpha: pdhA (FFM81_011350); pyruvate dehydrogenase E1 component subunit beta: FFM81_011345.
Step 2: 2-(alpha-Hydroxyethyl)thiamine diphosphate + Enzyme N6-(lipoyl)lysine <=> [Dihydrolipoyllysine-residue acetyltransferase] S-acetyldihydrolipoyllysine + Thiamin diphosphate (R03270, EC 1.2.4.1). Catalysed by pyruvate dehydrogenase E1 component subunit alpha: pdhA; pyruvate dehydrogenase E1 component subunit beta: FFM81_011345.
Step 3: [Dihydrolipoyllysine-residue acetyltransferase] S-acetyldihydrolipoyllysine <=> Acetyl-CoA + Enzyme N6-(dihydrolipoyl)lysine. Acetyl-CoA + Enzyme N6-(dihydrolipoyl)lysine <=> CoA + [Dihydrolipoyllysine-residue acetyltransferase] S-acetyldihydrolipoyllysine (R02569, EC 2.3.1.12). Catalysed by pyruvate dehydrogenase E2 component (dihydrolipoyllysine-residue acetyltransferase): FFM81_011340.
* Alternative to steps 1-3: Pyruvate => Acetyl-CoA. Pyruvate + CoA + NAD+ <=> Acetyl-CoA + CO2 + NADH + H+ (R00209, EC 1.2.1.104). Catalysed by pyruvate dehydrogenase E1 component subunit alpha: pdhA; pyruvate dehydrogenase E1 component subunit beta: FFM81_011345; dihydrolipoyl dehydrogenase: lpdA (FFM81_022650), FFM81_001340, lpdA (FFM81_011325); pyruvate dehydrogenase E2 component (dihydrolipoyllysine-residue acetyltransferase): FFM81_011340.
Step 4: Enzyme N6-(dihydrolipoyl)lysine <=> Enzyme N6-(lipoyl)lysine. Enzyme N6-(dihydrolipoyl)lysine + NAD+ <=> Enzyme N6-(lipoyl)lysine + NADH + H+ (R07618, EC 1.8.1.4). Catalysed by dihydrolipoyl dehydrogenase: lpdA, FFM81_001340.

CAM (Crassulacean acid metabolism), light (module M00169, complete in this genome)
Step 1: (S)-Malate <=> Pyruvate + CO2. (S)-Malate + NADP+ <=> Pyruvate + CO2 + NADPH + H+ (R00216, EC 1.1.1.40). Catalysed by malate dehydrogenase (oxaloacetate-decarboxylating)(NADP+): FFM81_019120, FFM81_009525.
Step 2: Pyruvate <=> Phosphoenolpyruvate. ATP + Pyruvate + Orthophosphate <=> AMP + Phosphoenolpyruvate + Diphosphate (R00206, EC 2.7.9.1). Catalysed by pyruvate, orthophosphate dikinase: FFM81_015970.

Further reactions
* Acetyl phosphate <=> Acetate. ATP + Acetate <=> ADP + Acetyl phosphate (R00315, EC 2.7.2.1). Catalysed by acetate kinase: FFM81_003765.
* Oxaloacetate <=> (S)-Malate. (S)-Malate + NAD+ <=> Oxaloacetate + NADH + H+ (R00342, EC 1.1.1.37). Catalysed by malate dehydrogenase: mdh (FFM81_001285).
* Phosphoenolpyruvate => Pyruvate. ATP + Pyruvate <=> ADP + Phosphoenolpyruvate (R00200, EC 2.7.1.40). Catalysed by pyruvate kinase: pyk (FFM81_003275).
* Acetyl phosphate => Acetate. Acetyl phosphate + H2O <=> Acetate + Orthophosphate (R00317, EC 3.6.1.7). Catalysed by acylphosphatase: FFM81_009420.
* Acetate <=> Acetyl adenylate. ATP + Acetate <=> Diphosphate + Acetyl adenylate (R00316, EC 6.2.1.1). Catalysed by acetyl-CoA synthetase: acs (FFM81_021205), FFM81_002045, acs (FFM81_025560), acs (FFM81_032215).
* Acetyl adenylate <=> Acetyl-CoA. Acetyl adenylate + CoA <=> AMP + Acetyl-CoA (R00236, EC 6.2.1.1). Catalysed by acetyl-CoA synthetase: acs, FFM81_002045.
* Acetyl-CoA => Acetoacetyl-CoA. 2 Acetyl-CoA <=> CoA + Acetoacetyl-CoA (R00238, EC 2.3.1.9). Catalysed by acetyl-CoA C-acetyltransferase: FFM81_022675, FFM81_021690, FFM81_018185, FFM81_000480.
* Acetyl-CoA => (S)-Malate. (S)-Malate + CoA <=> Acetyl-CoA + H2O + Glyoxylate (R00472, EC 2.3.3.9). Catalysed by malate synthase: FFM81_020865.
* Pyruvate => Oxaloacetate. ATP + Pyruvate + HCO3- <=> ADP + Orthophosphate + Oxaloacetate (R00344, EC 6.4.1.1). Catalysed by pyruvate carboxylase: pyc (FFM81_000395).
* Acetyl-CoA => Malonyl-CoA. ATP + Acetyl-CoA + HCO3- <=> ADP + Orthophosphate + Malonyl-CoA (R00742, EC 6.4.1.2). Catalysed by acetyl-CoA carboxylase, biotin carboxylase subunit: accC (FFM81_022135), accC (FFM81_011690); acetyl-CoA carboxylase carboxyl transferase subunit alpha: FFM81_001760; acetyl-CoA carboxylase carboxyl transferase subunit beta: FFM81_021015; acetyl-CoA carboxylase biotin carboxyl carrier protein: FFM81_022130, FFM81_011685.
* Acetyl-CoA <=> Acetate. Acetyl-CoA + Propanoate <=> Acetate + Propanoyl-CoA (R00928, EC 2.8.3.1). Catalysed by propionate CoA-transferase: FFM81_012490, FFM81_023510, FFM81_032205.
* Acetyl-CoA => alpha-Isopropylmalate. alpha-Isopropylmalate + CoA <=> Acetyl-CoA + 3-Methyl-2-oxobutanoic acid + H2O (R01213, EC 2.3.3.13). Catalysed by 2-isopropylmalate synthase: leuA (FFM81_005825), FFM81_013970.
* (R)-Lactate => Pyruvate. (R)-Lactate + 2 Ferricytochrome c <=> Pyruvate + 2 Ferrocytochrome c + 2 H+ (R00197, EC 1.1.2.4). Catalysed by D-lactate dehydrogenase (cytochrome): FFM81_007135.
* Oxaloacetate <=> Phosphoenolpyruvate. ATP + Oxaloacetate <=> ADP + Phosphoenolpyruvate + CO2 (R00341, EC 4.1.1.49). Catalysed by phosphoenolpyruvate carboxykinase (ATP): FFM81_020945.
* Phosphoenolpyruvate => Pyruvate. Nucleoside triphosphate + Pyruvate <=> NDP + Phosphoenolpyruvate (R02320, EC 2.7.1.40). Catalysed by pyruvate kinase: pyk.
* (S)-Malate <=> Fumarate. (S)-Malate <=> Fumarate + H2O (R01082, EC 4.2.1.2). Catalysed by fumarate hydratase, class I: FFM81_009385; fumarate hydratase, class II: fumC (FFM81_009395).
* (S)-Lactate => Pyruvate. (S)-Lactate + 2 Ferricytochrome c <=> Pyruvate + 2 Ferrocytochrome c + 2 H+ (R00196, EC 1.1.2.3). Catalysed by L-lactate dehydrogenase (cytochrome): FFM81_022520, FFM81_018935, FFM81_005495.
* Ethanol <=> Acetaldehyde. Ethanol + NADP+ <=> Acetaldehyde + NADPH + H+ (R00746, EC 1.1.1.2). Catalysed by alcohol dehydrogenase (NADP+): FFM81_007375.
* Acetaldehyde <=> Acetate. Acetaldehyde + NAD+ + H2O <=> Acetate + NADH + H+ (R00710, EC 1.2.1.3). Catalysed by aldehyde dehydrogenase (NAD+): FFM81_022615, FFM81_025650, FFM81_025820.
* Acetaldehyde <=> Acetate. Acetaldehyde + NADP+ + H2O <=> Acetate + NADPH + H+ (R00711, EC 1.2.1.-). Catalysed by aldehyde dehydrogenase: FFM81_002330.
* Ethanol <=> Acetaldehyde. Ethanol + NAD+ <=> Acetaldehyde + NADH + H+ (R00754, EC 1.1.1.1). Catalysed by alcohol dehydrogenase: FFM81_015055, FFM81_006725, FFM81_008865; S-(hydroxymethyl)glutathione dehydrogenase / alcohol dehydrogenase: FFM81_010215, FFM81_024530.
* (R)-S-Lactoylglutathione => (R)-Lactate. (R)-S-Lactoylglutathione + H2O <=> Glutathione + (R)-Lactate (R01736, EC 3.1.2.6). Catalysed by hydroxyacylglutathione hydrolase: gloB (FFM81_001845), FFM81_006090.
* (R)-Lactaldehyde <=> Methylglyoxal. (R)-Lactaldehyde + NAD+ <=> Methylglyoxal + NADH + H+ (R02527, EC 1.1.1.79). Catalysed by glyoxylate/hydroxypyruvate reductase: FFM81_022595, FFM81_020190, FFM81_025805.
* (R)-S-Lactoylglutathione <=> Methylglyoxal. (R)-S-Lactoylglutathione <=> Glutathione + Methylglyoxal (R02530, EC 4.4.1.5). Catalysed by lactoylglutathione lyase: FFM81_021280, FFM81_018575, gloA (FFM81_011605), FFM81_028775.

Modules complete in this genome
* Pyruvate oxidation, pyruvate => acetyl-CoA (M00307)
* CAM (Crassulacean acid metabolism), light (M00169)
